CDP-diacylglycerol biosynthesis in Burkholderia lata

Class: Phospholipid metabolism. Proteins placed by automatic annotation (unreviewed entries).

Sub-pathway: CDP-diacylglycerol from sn-glycerol 3-phosphate
Step 3 of 3: phosphatidate cytidylyltransferase (EC 2.7.7.41). Genes: Bcep18194_A5324 (Q39F48)
  a 1,2-diacyl-sn-glycero-3-phosphate + CTP + H(+) = a CDP-1,2-diacyl-sn-glycerol + diphosphate [RHEA:16229]
